Terpenoid backbone biosynthesis in Collinsella aerofaciens ERR2230145
Subsystem of AGORA2 Collinsella aerofaciens ERR2230145, a genome-scale metabolic model of Collinsella aerofaciens ERR2230145, version 2.01. It holds 13 reactions and 8 genes.

1. 1-deoxy-D-xylulose 5-phosphate synthase (DXPS), EC 4.1.3.37
   Glyceraldehyde 3-phosphate + proton + Pyruvate => Carbon dioxide + 1-deoxy-D-xylulose 5-phosphate  (cytosol)
   Genes: ERR2230145.contigs.RAST.CDS.1532

2. 1-deoxy-D-xylulose reductoisomerase, reversible (DXPRIr), EC 1.1.1.267
   1-deoxy-D-xylulose 5-phosphate + proton + Nicotinamide adenine dinucleotide phosphate - reduced <=> 2-C-methyl-D-erythritol 4-phosphate + Nicotinamide adenine dinucleotide phosphate  (cytosol)
   Genes: ERR2230145.contigs.RAST.CDS.1179

3. 2-C-methyl-D-erythritol 4-phosphate cytidylyltransferase (MEPCT), EC 2.7.7.60
   2-C-methyl-D-erythritol 4-phosphate + CTP + proton => 4-(cytidine 5-diphospho)-2-C-methyl-D-erythritol + Diphosphate  (cytosol)
   Genes: ERR2230145.contigs.RAST.CDS.2006 or ERR2230145.contigs.RAST.CDS.1861

4. 4-(cytidine 5-diphospho)-2-C-methyl-D-erythritol kinase (CDPMEK), EC 2.7.1.148
   4-(cytidine 5-diphospho)-2-C-methyl-D-erythritol + ATP => 2-phospho-4-(cytidine 5-diphospho)-2-C-methyl-D-erythritol + ADP + proton  (cytosol)
   Genes: ERR2230145.contigs.RAST.CDS.1878

5. 2-C-methyl-D-erythritol 2,4-cyclodiphosphate synthase (MECDPS), EC 4.6.1.12
   2-phospho-4-(cytidine 5-diphospho)-2-C-methyl-D-erythritol => 2-C-methyl-D-erythritol 2,4-cyclodiphosphate + CMP  (cytosol)
   Genes: ERR2230145.contigs.RAST.CDS.1860

6. 2C-methyl-D-erythritol 2,4 cyclodiphosphate dehydratase (MECDPDH2), EC 1.17.7.1
   2-C-methyl-D-erythritol 2,4-cyclodiphosphate + Nicotinamide adenine dinucleotide - reduced => 1-hydroxy-2-methyl-2-(E)-butenyl 4-diphosphate + Water + Nicotinamide adenine dinucleotide  (cytosol)
   Genes: ERR2230145.contigs.RAST.CDS.1181

7. 1-hydroxy-2-methyl-2-(E)-butenyl 4-diphosphate reductase (dmpp) (DMPPS), EC 1.17.1.2
   1-hydroxy-2-methyl-2-(E)-butenyl 4-diphosphate + proton + Nicotinamide adenine dinucleotide - reduced => Dimethylallyl diphosphate + Water + Nicotinamide adenine dinucleotide  (cytosol)
   Genes: ERR2230145.contigs.RAST.CDS.1327

8. 4-hydroxy-3-methylbut-2-enyl diphosphate reductase (NADP), reversible (DMPPS2r), EC 1.17.1.2
   1-hydroxy-2-methyl-2-(E)-butenyl 4-diphosphate + proton + Nicotinamide adenine dinucleotide phosphate - reduced <=> Dimethylallyl diphosphate + Water + Nicotinamide adenine dinucleotide phosphate  (cytosol)
   Genes: ERR2230145.contigs.RAST.CDS.1327

9. 1-hydroxy-2-methyl-2-(E)-butenyl 4-diphosphate reductase (ipdp) (IPDPS), EC 1.17.1.2
   1-hydroxy-2-methyl-2-(E)-butenyl 4-diphosphate + proton + Nicotinamide adenine dinucleotide - reduced => Water + Isopentenyl diphosphate + Nicotinamide adenine dinucleotide  (cytosol)
   Genes: ERR2230145.contigs.RAST.CDS.1327

10. all-trans-Heptaprenyltransferase (HETT), EC 2.5.1.90
   all-trans-Heptaprenyl diphosphate + Isopentenyl diphosphate => all-trans-Octaprenyl diphosphate + Diphosphate  (cytosol)

11. trans-hexaprenyltranstransferase (HEXTT), EC 2.5.1.30
   all-trans-Hexaprenyl diphosphate + Isopentenyl diphosphate => all-trans-Heptaprenyl diphosphate + Diphosphate  (cytosol)

12. Hexaprenyl-pyrophosphate-synthase (IPFPHS), EC 2.5.1.83
   Farnesyl diphosphate + 3 Isopentenyl diphosphate => all-trans-Hexaprenyl diphosphate + 3 Diphosphate  (cytosol)

13. isopentenyl-diphosphateNAD(P)+ oxidoreductase (IPDPS2), EC 1.17.1.2
   1-hydroxy-2-methyl-2-(E)-butenyl 4-diphosphate + proton + Nicotinamide adenine dinucleotide phosphate - reduced => Water + Isopentenyl diphosphate + Nicotinamide adenine dinucleotide phosphate  (cytosol)
   Genes: ERR2230145.contigs.RAST.CDS.1327

Genes: ERR2230145.contigs.RAST.CDS.1878, ERR2230145.contigs.RAST.CDS.1327, ERR2230145.contigs.RAST.CDS.1179, ERR2230145.contigs.RAST.CDS.1532, ERR2230145.contigs.RAST.CDS.1181, ERR2230145.contigs.RAST.CDS.1860, ERR2230145.contigs.RAST.CDS.2006, ERR2230145.contigs.RAST.CDS.1861